Organism: Gallus gallus

Ligands in cell-cell communication lists:
BMP2 (Bone morphogenetic protein 2 (Fragment)): listed by ConnectomeDB2025; inferred from the human pair; PMID 15671031, 23029472
BMP4 (Bone morphogenetic protein 4): listed by ConnectomeDB2025; inferred from the human pair; PMID 15671031, 23029472
BMP5: listed by ConnectomeDB2025; inferred from the human pair; PMID 23029472
BMP6: listed by ConnectomeDB2025; inferred from the human pair; PMID 23029472
BMP7: listed by ConnectomeDB2025; inferred from the human pair; PMID 23029472
PDCD1LG2: listed by ConnectomeDB2025; inferred from the human pair; PMID 24752301

Receptor: RGMB